Malonyl-CoA biosynthesis in Photobacterium carnosum

Class: Lipid metabolism. Proteins placed by automatic annotation (unreviewed entries).

Sub-pathway: malonyl-CoA from acetyl-CoA
Step 1 of 1: biotin carboxylase (EC 6.3.4.14). Genes: accC (CIK00_17095, A0A2N4UNS5)
  N(6)-biotinyl-L-lysyl-[protein] + hydrogencarbonate + ATP = N(6)-carboxybiotinyl-L-lysyl-[protein] + ADP + phosphate + H(+) [RHEA:13501]
Step 1 of 1: acetyl-CoA carboxytransferase (EC 2.1.3.15). Genes: accA (CIK00_15870, A0A2N4UPK4), accD (CIK00_09175, A0A2N4USS1)
  N(6)-carboxybiotinyl-L-lysyl-[protein] + acetyl-CoA = N(6)-biotinyl-L-lysyl-[protein] + malonyl-CoA [RHEA:54728]
